Nucleotide-sugar metabolism in Enterococcus ureilyticus

Class: Carbohydrate metabolism. Proteins placed by automatic annotation (unreviewed entries).

Member: UTP--glucose-1-phosphate uridylyltransferase (EC 2.7.7.9). Genes: BCR24_01210 (A0A1E5HGB9)
  alpha-D-glucose 1-phosphate + UTP + H(+) = UDP-alpha-D-glucose + diphosphate [RHEA:19889]
